Fatty acid beta-oxidation in Natronorubrum sulfidifaciens JCM 14089

Class: Lipid metabolism. Proteins placed by automatic annotation (unreviewed entries).

Other members. Genes: C495_10979 (L9W548), C495_03317 (L9WCM5)
